A KEGG organism pathway
Organism: Acidithiobacillus sulfuriphilus (Prokaryotes > Bacteria > other Pseudomonadota > Acidithiobacillus)
Projected from a reference pathway through KEGG orthologs, so not all of it need apply to this organism.
Only part of this genome's gene assignments is listed here.

## Genes
  fliM (EC580_009150): flagellar motor switch protein FliM [K02416]

Name of this pathway: Bacterial chemotaxis - Acidithiobacillus sulfuriphilus
KEGG pathway asuu02030
Class: Cellular Processes > Cell motility

Chemotaxis is the process by which cells sense chemical gradients in their environment and then move towards more favorable conditions. In chemotaxis, events at the receptors control autophosphorylation of the CheA histidine kinase, and the phosphohistidine is the substrate for the response regulator CheY, which catalyzes the transfer of the phosphoryl group to a conserved aspartate. The resulting CheY-P can interact with the switch mechanism in the motor. This interaction causes a change in behavior, such as in direction or speed of rotation of flagella.
